Target: PALMD
Organism: Homo sapiens
Evidence: text mining, prediction, high-throughput screens or automatic expansion of pathway diagrams; not curated as such by hand
Identifier: Q9NP74
Protein name: Palmdelphin

Text-mined or predicted regulation:
1. EGF (Pro-epidermal growth factor) acts on PALMD [BEL-Large-Corpus; PMID 17081983]
2. TP53 (Cellular tumor antigen p53) regulates transcription of PALMD [PAZAR, DoRothEA confidence D; PMID 21394211]
3. Transcription factors without a cited paper, each regulates transcription of PALMD: CEBPA, CTCF, E2F4, EGR1, ESR1, FOS, FOXA1, GATA2, GATA3, HNF4A, MITF, PRDM14, RUNX1, STAT1, TAL1, TFAP2C [PAZAR, DoRothEA confidence D]; DUX4 [JASPAR, ReMap, DoRothEA confidence C]; IRF9, PRDM1, SNAPC4 [ReMap, DoRothEA confidence D]; PPARG [ARACNe-GTEx, ReMap, DoRothEA confidence C]
4. Phosphorylation at Thr255 by EGF [BEL-Large-Corpus; PMID 17081983]
5. Phosphorylation at Tyr262 by EGF [BEL-Large-Corpus; PMID 17081983]
6. Phosphorylation at Thr271 by EGF [BEL-Large-Corpus; PMID 17081983]